# Glycerophospholipid metabolism - Trueperella pyogenes TP6375
KEGG pathway tpy00564
Organism: Trueperella pyogenes TP6375 (Prokaryotes > Bacteria > Actinomycetota > Trueperella)
Derived from the reference map by orthology, which does not show that the pathway is active here.
Class: Metabolism > Lipid metabolism

Reactions
- Phosphatidate => CDP-diacylglycerol. CTP + Phosphatidate <=> Diphosphate + CDP-diacylglycerol (R01799, EC 2.7.7.41). Catalysed by phosphatidate cytidylyltransferase: CQ11_01960.
- 1,2-Diacyl-sn-glycerol => Phosphatidate. ATP + 1,2-Diacyl-sn-glycerol <=> ADP + Phosphatidate (R02240, EC 2.7.1.107). Catalysed by diacylglycerol kinase (ATP): CQ11_00555.
- sn-Glycero-3-phosphocholine => sn-Glycerol 3-phosphate + Choline. sn-Glycero-3-phosphocholine + H2O <=> Choline + sn-Glycerol 3-phosphate (R01030, EC 3.1.4.46). Catalysed by glycerophosphoryl diester phosphodiesterase: CQ11_05370, CQ11_08720, CQ11_10220.
- sn-Glycerol 3-phosphate <=> Glycerone phosphate. sn-Glycerol 3-phosphate + NAD+ <=> Glycerone phosphate + NADH + H+ (R00842, EC 1.1.1.94). Catalysed by glycerol-3-phosphate dehydrogenase (NAD(P)+): CQ11_02605.
- 1-Acyl-sn-glycerol 3-phosphate => Phosphatidate. Phosphatidate + CoA <=> 1-Acyl-sn-glycerol 3-phosphate + Acyl-CoA (R02241, EC 2.3.1.51). Catalysed by 1-acyl-sn-glycerol-3-phosphate acyltransferase: CQ11_06345.
- Glycerone phosphate => sn-Glycerol 1-phosphate. sn-Glycerol 1-phosphate + NAD+ <=> Glycerone phosphate + NADH + H+ (R05679, EC 1.1.1.261). Catalysed by glycerol-1-phosphate dehydrogenase [NAD(P)+]: CQ11_09075.
- Glycerone phosphate => sn-Glycerol 1-phosphate. sn-Glycerol 1-phosphate + NADP+ <=> Glycerone phosphate + NADPH + H+ (R05680, EC 1.1.1.261). Catalysed by glycerol-1-phosphate dehydrogenase [NAD(P)+]: CQ11_09075.
- sn-Glycerol 3-phosphate <=> Glycerone phosphate. sn-Glycerol 3-phosphate + NADP+ <=> Glycerone phosphate + NADPH + H+ (R00844, EC 1.1.1.94). Catalysed by glycerol-3-phosphate dehydrogenase (NAD(P)+): CQ11_02605.
- sn-Glycerol 3-phosphate <=> Glycerone phosphate. sn-Glycerol 3-phosphate + FAD <=> Glycerone phosphate + FADH2 (R00848, EC 1.1.5.3). Catalysed by glycerol-3-phosphate dehydrogenase: CQ11_09825; glycerol-3-phosphate dehydrogenase subunit B: CQ11_09820; glycerol-3-phosphate dehydrogenase subunit C: CQ11_09815.
- sn-Glycero-3-phosphoethanolamine => Ethanolamine + sn-Glycerol 3-phosphate. sn-Glycero-3-phosphoethanolamine + H2O <=> Ethanolamine + sn-Glycerol 3-phosphate (R01470, EC 3.1.4.46). Catalysed by glycerophosphoryl diester phosphodiesterase: CQ11_05370, CQ11_08720, CQ11_10220.
- Phosphatidylglycerol => Cardiolipin. 2 Phosphatidylglycerol <=> Cardiolipin + Glycerol (R07390, EC 2.7.8.-). Catalysed by cardiolipin synthase A/B: CQ11_10680.
